One subsystem of EMBL GEMs Streptomyces jeddahensis G25 2015, a genome-scale metabolic model of Streptomyces jeddahensis G25 2015: 20 reactions and 39 genes.
The model file names no subsystems; reactions are grouped by the subsystem or pathway that their identifiers have in BiGG, VMH, KEGG or MetaCyc, so a group may be only a fragment of its pathway.

1. Alcohol dehydrogenase (ethanol, NADP), EC 1.1.1.1, 1.1.1.184, 1.1.1.2
   Ethanol + NADP+ <=> Acetaldehyde + H+ + NADPH  (cytosol)
   Genes: WP_067276855.1 or WP_067279533.1 or WP_067280614.1

2. Enolase, EC 4.2.1.11
   D-Glycerate 2-phosphate <=> H2O + Phosphoenolpyruvate  (cytosol)
   Genes: WP_067276271.1

3. Pyruvate kinase, EC 2.7.1.40
   ADP + H+ + Phosphoenolpyruvate => ATP + Pyruvate  (cytosol)
   Genes: WP_067271368.1 or WP_067284764.1

4. Pyruvate dehydrogenase, EC 2.3.1.12
   CoA + NAD+ + Pyruvate => Acetyl-CoA + CO2 + NADH  (cytosol)
   Genes: WP_067270754.1 and WP_067272503.1 and WP_067284272.1

5. Phosphoenolpyruvate synthase, EC 2.7.9.2
   ATP + H2O + Pyruvate => AMP + 2 H+ + Phosphoenolpyruvate + Phosphate  (cytosol)
   Genes: WP_078067180.1

6. Fructose-bisphosphate aldolase, EC 4.1.2.13
   D-Fructose 1,6-bisphosphate <=> Dihydroxyacetone phosphate + Glyceraldehyde 3-phosphate  (cytosol)
   Genes: WP_067282222.1 or WP_067284870.1

7. Triose-phosphate isomerase, EC 5.3.1.1
   Dihydroxyacetone phosphate <=> Glyceraldehyde 3-phosphate  (cytosol)
   Genes: WP_067271482.1 or WP_067271484.1 or WP_067276534.1

8. Glyceraldehyde-3-phosphate dehydrogenase, EC 1.2.1.59
   Glyceraldehyde 3-phosphate + NAD+ + Phosphate <=> 3-Phospho-D-glyceroyl phosphate + H+ + NADH  (cytosol)
   Genes: WP_067271479.1 or WP_067284894.1

9. Phosphoglycerate kinase, EC 2.7.2.3
   3-Phospho-D-glycerate + ATP <=> 3-Phospho-D-glyceroyl phosphate + ADP  (cytosol)
   Genes: WP_067271482.1

10. Fructose-bisphosphatase, EC 3.1.3.11
   D-Fructose 1,6-bisphosphate + H2O => D-Fructose 6-phosphate + Phosphate  (cytosol)
   Genes: WP_067271258.1 or WP_067275316.1

11. Glucose-6-phosphate isomerase, EC 5.3.1.9
   D-Glucose 6-phosphate <=> D-Fructose 6-phosphate  (cytosol)
   Genes: WP_067271492.1

12. Glycine-cleavage complex, EC 1.8.1.4
   NAD+ + Dihydrolipolprotein => H+ + NADH + Lipoylprotein  (cytosol)
   Genes: WP_067276895.1 and WP_067280495.1

13. Hexokinase (D-glucose:ATP), EC 2.7.1.2
   ATP + D-Glucose => ADP + D-Glucose 6-phosphate + H+  (cytosol)
   Genes: WP_067279390.1 or WP_067280229.1 or WP_067284855.1 or WP_078066826.1

14. PEPCK re, EC 4.1.1.32
   GTP + Oxaloacetate => CO2 + GDP + Phosphoenolpyruvate  (cytosol)
   Genes: WP_067276782.1

15. Phosphoglycerate mutase, EC 5.4.2.12
   D-Glycerate 2-phosphate <=> 3-Phospho-D-glycerate  (cytosol)
   Genes: WP_067270491.1 or WP_067272121.1 or WP_067272133.1 or WP_067274336.1 or WP_067283147.1 or WP_078067794.1

16. 1,4-alpha-glucan branching enzyme (glycogen -> bglycogen), EC 2.4.1.18
   Glycogen => Branching glycogen  (cytosol)
   Genes: WP_067284737.1

17. Glycogen debranching enzyme (bglycogen -> glycogen), EC 2.4.1.18
   Branching glycogen => Glycogen  (cytosol)
   Genes: WP_067271190.1

18. Glycogen phosphorylase
   Glycogen + Phosphate => D-Glucose 1-phosphate  (cytosol)
   Genes: WP_067271219.1

19. Glucose-1-phosphate adenylyltransferase, EC 2.7.7.27
   ATP + D-Glucose 1-phosphate + H+ => ADPglucose + Diphosphate  (cytosol)
   Genes: WP_067270922.1 or WP_067275976.1

20. Glycogen synthase (ADPGlc), EC 2.4.1.21
   ADPglucose => ADP + Glycogen + H+  (cytosol)
   Genes: WP_067285005.1

Genes: WP_067276855.1, WP_067279533.1, WP_067280614.1, WP_067276271.1, WP_067282222.1, WP_067284870.1, WP_067271258.1, WP_067275316.1, WP_067271479.1, WP_067284894.1, WP_067276895.1, WP_067280495.1, WP_067284737.1, WP_067271219.1, WP_067285005.1, WP_067271190.1, WP_067270922.1, WP_067275976.1, WP_067279390.1, WP_067280229.1, WP_067284855.1, WP_078066826.1, WP_067270754.1, WP_067272503.1, WP_067284272.1, WP_067276782.1, WP_067271492.1, WP_067271482.1, WP_067270491.1, WP_067272121.1, WP_067272133.1, WP_067274336.1, WP_067283147.1, WP_078067794.1, WP_078067180.1, WP_067271368.1, WP_067284764.1, WP_067271484.1, WP_067276534.1

Subsystem: Glycolysis / Gluconeogenesis